Clusters of the STRING functional association network
Organism: Shigella dysenteriae Sd197
Each line gives the genes, then the name.

cysC, cysN, cysD, cysH, cysI, cysJ, cysQ -> Hydrogen sulfide metabolic process
yaeS, cdsA, yaeL, acpS, pdxJ, recO, era, rnc, lepB, lepA, rseC, rseB, rseA, rpoE, degQ, degS -> Mixed, incl. Peptidase M50, and Small GTP-binding protein domain
cysA, cysW, cysU, cysP, sbp -> Sulfate transport
acpS, pdxJ, recO, era, rnc, lepB, lepA, rseC, rseB, rseA, rpoE -> Mixed, incl. Small GTP-binding protein domain, and mRNA processing
cysS, SDY_0749, cysK, cysM, cysE -> Cysteine biosynthetic process from serine
acpS, pdxJ, recO, era, rnc -> Mixed, incl. mRNA processing, and K Homology domain, type 2
tauD, tauC, tauB, tauA, ycdG, rutF, rutE, rutD, rutC, rutA, ycbP, ycbO, SDY_2321, SDY_2322, ycbM, ycbE -> Nitrogen utilization, and Sulfur metabolism
tauD, tauC, tauB, tauA, ycbP, ycbO, SDY_2321, SDY_2322, ycbM, ycbE -> Sulfur metabolism, and Luciferase-like domain
ycbP, ycbO, SDY_2321, SDY_2322, ycbM -> Luciferase-like domain, and FMN reductase activity
rutF, rutE, rutD, rutC, rutA -> Nitrogen utilization
yaeF, yaeB, rcsF, yaeC, yaeE, abc, SDY_2396, ybjQ, nlpA, insB-136, insA-141, yjcE, yjcD -> Mixed, incl. NlpA lipoprotein, and Ami_2
yaeB, rcsF, yaeC, yaeE, abc, nlpA -> Mixed, incl. NlpA lipoprotein, and Sulfur amino acid transport
SDY_0046, lspA, slpA, yaaF, SDY_1584, dcp, ycaO, focA, srlR, yggG, gltS, yidE, yidQ, dcuB, insB-123, insA-129, ytfB, fklB, cycA, dctA -> Mixed, incl. Dicarboxylic acid transport, and FKBP-type peptidyl-prolyl cis-trans isomerase
SDY_0046, lspA, slpA, yaaF, SDY_1584, dcp, yggG, gltS, ytfB, fklB, cycA -> Mixed, incl. FKBP-type peptidyl-prolyl cis-trans isomerase, and Metalloendopeptidase activity
SDY_0046, lspA, slpA, yaaF, ytfB, fklB -> Mixed, incl. FKBP-type peptidyl-prolyl cis-trans isomerase, and Ribonucleoside hydrolase-like
SDY_1584, dcp, yggG, gltS, cycA -> Mixed, incl. Peptidase M3A/M3B, and Peptidase family M48
ycaO, focA, srlR, yidE, dcuB, dctA -> Mixed, incl. Dicarboxylic acid transport, and YidE/YbjL duplication
yaaA, dacA, ybiT, ybiS, SDY_0839, SDY_0840, dacC, SDY_1201, SDY_1202, LdcA, SDY_1376, int, insA-49, SDY_1548, SDY_1549, yeaN, yeaO, ynhG, pbpG, dacD, ycbK, ycbB, SDY_2333, yffB, ypfN, perM, bepA, SDY_2684, SDY_2794, dacB, arsC, arsB, arsR -> Mixed, incl. Serine-type exopeptidase activity, and Arsenate reductase-like
dacA, ybiT, ybiS, SDY_0839, SDY_0840, dacC, LdcA, SDY_1376, int, insA-49, ynhG, pbpG, dacD, ycbK, ycbB, SDY_2333, dacB -> Mixed, incl. Serine-type exopeptidase activity, and Arm DNA-binding domain
dacA, ybiT, ybiS, dacC, LdcA, ynhG, pbpG, dacD, ycbK, ycbB, dacB -> Serine-type exopeptidase activity, and Hedgehog signalling/DD-peptidase zinc-binding domain superfamily
dacA, dacC, LdcA, dacD, dacB -> Peptidase S11, D-Ala-D-Ala carboxypeptidase A, C-terminal, and Beta-lactamase enzyme family
yaaA, SDY_1548, SDY_1549, yeaN, yeaO, yffB, ypfN, perM, bepA, SDY_2684, arsC, arsB, arsR -> Mixed, incl. Arsenate reductase-like, and HTH ArsR-type DNA-binding domain
perM, bepA, SDY_2684, arsC, arsB, arsR -> Mixed, incl. Arsenate reductase, and HTH ArsR-type DNA-binding domain
SDY_1626, SDY_1627, yeiG, SDY_2113, SDY_2114, SDY_2495, yfcE, SDY_2497, yfcF, yfcG, SDY_2501, yffH, SDY_2652, SDY_3084, blc -> Mixed, incl. Glutathione S-transferase, N-terminal, and Bestrophin-like
yeiG, SDY_2113, SDY_2114, SDY_2495, yfcE, SDY_2497, yfcF, yfcG, SDY_2501, blc -> Mixed, incl. Glutathione S-transferase, N-terminal, and Calycin
SDY_2495, yfcE, SDY_2497, yfcF, yfcG -> Calcineurin-like phosphoesterase domain, lpxH-type, and Glutathione S-transferase, N-terminal
SDY_1626, SDY_1627, yffH, SDY_2652, SDY_3084 -> Bestrophin-like, and Nucleoside diphosphate pyrophosphatase
yaeS, cdsA, yaeL, degQ, degS -> Peptidase M50, and CDP-diacylglycerol metabolic process
ybdH, kdpF, ybfA, ybgT, deoR, ybjG, yejG, yccB, yebA, sppA, htpX, SDY_2093, SDY_2094, yceP, solA, yceO, yohO, yfeH, lgt, yhcN, insB-113, insA-119, corA, SDY_3931, yjbE, yjjY, lasT -> Mostly uncharacterized, incl. Membrane bound YbgT-like, and Peptidase S49
kdpF, ybfA, ybgT, deoR, ybjG, yejG, yccB, yebA, sppA, htpX, SDY_2093, SDY_2094, yceP, solA, yceO, yohO, yfeH, lgt, yhcN, yjbE, yjjY, lasT -> Mostly uncharacterized, incl. Membrane bound YbgT-like, and Peptidase S49
ybfA, deoR, ybjG, yejG, SDY_2093, SDY_2094, yceP, solA, yhcN, yjbE, lasT -> Mostly uncharacterized, incl. RNA methyltransferase TrmJ/LasT, and Undecaprenyl-diphosphatase activity
ybfA, yejG, yceP, yhcN, yjbE, lasT -> Mixed, incl. RNA methyltransferase TrmJ/LasT, and Dodecin-like
ybgT, yccB, yebA, sppA, htpX, yceO, yohO, yfeH, lgt, yjjY -> Mixed, incl. Membrane bound YbgT-like, and Peptidase S49
ybgT, yccB, yceO, yohO, yjjY -> Mixed, incl. Membrane bound YbgT-like
ybdH, insB-113, insA-119, corA, SDY_3931 -> Mixed, incl. Cobalt ion transport, and Glycerol dehydrogenase
yadS, pfs, yafQ, dinJ, yafL, yafM, SDY_0255, insA-10, insB-10, ybaQ, yddM, SDY_1619, insA-63, insB-57, SDY_1622, yneB, lsrG, tam, SDY_1735, SDY_1736, SDY_1737, SDY_2199, SDY_2200, yegH, SDY_2260, yegS, SDY_2416, SDY_2598, SDY_2599, ygaG, SDY_2913, chpA, chpR, ygjM, mtgA, yhbL, yhcC, yhcG, SDY_3656, SDY_3657, malT, trmA, SDY_4142, SDY_4143, relB, chpS, chpB, SDY_4472 -> Mixed, incl. Toxin-antitoxin complex, and Helix-turn-helix XRE-family like proteins
yafQ, dinJ, yafL, yafM, SDY_0255, insA-10, insB-10, ybaQ, yddM, SDY_1619, SDY_1735, SDY_1736, SDY_1737, SDY_2199, SDY_2200, yegH, SDY_2260, yegS, SDY_2416, SDY_2598, SDY_2599, SDY_2913, chpA, chpR, ygjM, SDY_3656, SDY_3657, malT, SDY_4142, SDY_4143, relB, chpS, chpB, SDY_4472 -> Mixed, incl. Toxin-antitoxin complex, and Transposase IS200-like
yafQ, dinJ, ybaQ, yddM, SDY_1619, SDY_1735, SDY_1736, SDY_1737, SDY_2199, SDY_2200, yegH, SDY_2260, yegS, SDY_2416, SDY_2598, SDY_2599, SDY_2913, chpA, chpR, ygjM, SDY_3656, SDY_3657, malT, SDY_4142, SDY_4143, relB, chpS, chpB, SDY_4472 -> Mixed, incl. Toxin-antitoxin complex, and Helix-turn-helix XRE-family like proteins
yafQ, dinJ, ybaQ, yddM, SDY_1619, SDY_2199, SDY_2200, yegH, SDY_2416, SDY_2913, chpA, chpR, ygjM, SDY_3656, SDY_3657, malT, SDY_4142, SDY_4143, relB, chpS, chpB -> Toxin-antitoxin complex, and Helix-turn-helix XRE-family like proteins
yafQ, dinJ, ybaQ, yddM, SDY_1619, SDY_2416, SDY_2913, chpA, chpR, ygjM, relB, chpS, chpB -> Toxin-antitoxin complex, and Toxin-antitoxin system, antidote protein, HigA
